Organism: Kushneria phyllosphaerae. Proteins placed by automatic annotation (unreviewed entries).

Member: mannonate dehydratase (EC 4.2.1.8). Genes: uxuA (KSP9073_02297, A0A2R8CN60)
  D-mannonate = 2-dehydro-3-deoxy-D-gluconate + H2O [RHEA:20097]

Pathway: pentose and glucuronate interconversion (carbohydrate metabolism) in Kushneria phyllosphaerae.
